Organism: Sus scrofa
Source: Rat Genome Database Pathway Ontology annotations
Evidence codes: ISO sequence orthology

Genes annotated directly (25):
- ACHE (acetylcholinesterase): ISO PMID:17786266
- AGRN (agrin): ISO PMID:23032192
- CHAT (choline O-acetyltransferase): ISO PMID:23677775
- CHRNA1 (cholinergic receptor nicotinic alpha 1 subunit): ISO PMID:19126755; ISO PMID:23032192
- CHRNA10 (cholinergic receptor nicotinic alpha 10 subunit): ISO PMID:19126755
- CHRNA2 (cholinergic receptor nicotinic alpha 2 subunit): ISO PMID:19126755
- CHRNA3 (cholinergic receptor nicotinic alpha 3 subunit): ISO PMID:19126755
- CHRNA4 (cholinergic receptor nicotinic alpha 4 subunit): ISO PMID:19126755
- CHRNA5 (cholinergic receptor nicotinic alpha 5 subunit): ISO PMID:19126755
- CHRNA6 (cholinergic receptor nicotinic alpha 6 subunit): ISO PMID:19126755
- CHRNA7 (cholinergic receptor nicotinic alpha 7 subunit): ISO PMID:19126755
- CHRNA9 (cholinergic receptor nicotinic alpha 9 subunit): ISO PMID:19126755
- CHRNB1 (cholinergic receptor nicotinic beta 1 subunit): ISO PMID:19126755; ISO PMID:23032192
- CHRNB2 (cholinergic receptor nicotinic beta 2 subunit): ISO PMID:19126755
- CHRNB3 (cholinergic receptor nicotinic beta 3 subunit): ISO PMID:19126755
- CHRNB4 (cholinergic receptor nicotinic beta 4 subunit): ISO PMID:19126755
- CHRND (cholinergic receptor nicotinic delta subunit): ISO PMID:19126755; ISO PMID:23032192
- CHRNG (cholinergic receptor nicotinic gamma subunit): ISO PMID:19126755; ISO PMID:23032192
- DOK7 (docking protein 7): ISO PMID:23032192
- LOC100512810 (acetylcholine receptor subunit epsilon): ISO PMID:19126755; ISO PMID:23032192
- LRP4 (LDL receptor related protein 4): ISO PMID:23032192
- MUSK (muscle associated receptor tyrosine kinase): ISO PMID:23032192
- RAPSN (receptor associated protein of the synapse): ISO PMID:23032192
- SLC18A3 (solute carrier family 18 member A3): ISO PMID:23677775
- SLC5A7 (solute carrier family 5 member 7): ISO PMID:23677775

Pathway: acetylcholine signaling pathway via nicotinic acetylcholine receptor
Activation of the pentameric ionotropic nicotinic acetylcholine receptor leads to membrane depolarization and subsequent excitatory transmission. A salient feature of presynaptic signaling is promoting the release of various neurotransmitters depending on the neuron expressing the receptors.
Identifier: PW:0000842
Parent terms: is a acetylcholine signaling pathway
